Organism: Coffea canephora
Source: MapMan bin assignment (PLAZA 5.0)

Genes assigned to this bin (1):
- Cc06_g02830

MapMan bin: Protein modification > glycosylation > N-linked glycosylation > oligosaccharyl transferase (OST) complex > component OST4
Identifier: 18.1.1.5.4
Parent bin: Protein modification > glycosylation > N-linked glycosylation > oligosaccharyl transferase (OST) complex
